Pathway: Terpenoid backbone biosynthesis - Actinoalloteichus caeruleus
KEGG pathway acau00900
Organism: Actinoalloteichus caeruleus (Prokaryotes > Bacteria > Actinomycetota > Actinoalloteichus)
Genes are placed on KEGG's reference pathway by orthology. The organism may not use every step.
Only part of this genome's gene assignments is listed here.
Class: Metabolism > Metabolism of terpenoids and polyketides

[C5 isoprenoid biosynthesis, non-mevalonate pathway (module M00096, complete in this genome)]
1) D-Glyceraldehyde 3-phosphate + Pyruvate <=> 1-Deoxy-D-xylulose 5-phosphate. Pyruvate + D-Glyceraldehyde 3-phosphate <=> 1-Deoxy-D-xylulose 5-phosphate + CO2 (R05636, EC 2.2.1.7). Catalysed by 1-deoxy-D-xylulose-5-phosphate synthase: dxs (ACOJVX_06275).
2) 1-Deoxy-D-xylulose 5-phosphate => 2-C-Methyl-D-erythritol 4-phosphate. 2-C-Methyl-D-erythritol 4-phosphate + NADP+ <=> 1-Deoxy-D-xylulose 5-phosphate + NADPH + H+ (R05688, EC 1.1.1.267). Catalysed by 1-deoxy-D-xylulose-5-phosphate reductoisomerase: dxr (ACOJVX_18405).
3) 2-C-Methyl-D-erythritol 4-phosphate => 4-(Cytidine 5'-diphospho)-2-C-methyl-D-erythritol. Reaction R05633.
4) 4-(Cytidine 5'-diphospho)-2-C-methyl-D-erythritol => 2-Phospho-4-(cytidine 5'-diphospho)-2-C-methyl-D-erythritol. Reaction R05634.
5) 2-Phospho-4-(cytidine 5'-diphospho)-2-C-methyl-D-erythritol => 2-C-Methyl-D-erythritol 2,4-cyclodiphosphate. 2-Phospho-4-(cytidine 5'-diphospho)-2-C-methyl-D-erythritol <=> 2-C-Methyl-D-erythritol 2,4-cyclodiphosphate + CMP (R05637, EC 4.6.1.12). Catalysed by 2-C-methyl-D-erythritol 2,4-cyclodiphosphate synthase: ispF (ACOJVX_01630).
6) 2-C-Methyl-D-erythritol 2,4-cyclodiphosphate => 1-Hydroxy-2-methyl-2-butenyl 4-diphosphate. 2-C-Methyl-D-erythritol 2,4-cyclodiphosphate + 2 Reduced ferredoxin <=> 1-Hydroxy-2-methyl-2-butenyl 4-diphosphate + H2O + 2 Oxidized ferredoxin (R08689, EC 1.17.7.1). Catalysed by (E)-4-hydroxy-3-methylbut-2-enyl-diphosphate synthase: ispG (ACOJVX_18395). Alternatively: 1-Hydroxy-2-methyl-2-butenyl 4-diphosphate + H2O + Oxidized flavodoxin <=> 2-C-Methyl-D-erythritol 2,4-cyclodiphosphate + Reduced flavodoxin (R10859, EC 1.17.7.3). Catalysed by (E)-4-hydroxy-3-methylbut-2-enyl-diphosphate synthase: ispG.
7) 1-Hydroxy-2-methyl-2-butenyl 4-diphosphate => Isopentenyl diphosphate. Reaction R05884.
8) Isopentenyl diphosphate <=> Dimethylallyl diphosphate (R01123, EC 5.3.3.2). Catalysed by isopentenyl-diphosphate Delta-isomerase: fni (ACOJVX_12900).

[C10-C20 isoprenoid biosynthesis, bacteria (module M00364, complete in this genome)]
1) Dimethylallyl diphosphate + Isopentenyl diphosphate => Geranyl diphosphate. Dimethylallyl diphosphate + Isopentenyl diphosphate <=> Diphosphate + Geranyl diphosphate (R01658, EC 2.5.1.1). Catalysed by geranylgeranyl diphosphate synthase, type I: ACOJVX_16390.
2) Geranyl diphosphate + Isopentenyl diphosphate => trans,trans-Farnesyl diphosphate. Geranyl diphosphate + Isopentenyl diphosphate <=> Diphosphate + trans,trans-Farnesyl diphosphate (R02003, EC 2.5.1.10). Catalysed by geranylgeranyl diphosphate synthase, type I: ACOJVX_16390.
3) trans,trans-Farnesyl diphosphate + Isopentenyl diphosphate => Geranylgeranyl diphosphate. trans,trans-Farnesyl diphosphate + Isopentenyl diphosphate <=> Diphosphate + Geranylgeranyl diphosphate (R02061, EC 2.5.1.29). Catalysed by geranylgeranyl diphosphate synthase, type I: ACOJVX_16390.

[Further reactions]
* Acetyl-CoA <=> Acetoacetyl-CoA. 2 Acetyl-CoA <=> CoA + Acetoacetyl-CoA (R00238, EC 2.3.1.9). Catalysed by acetyl-CoA C-acetyltransferase: ACOJVX_21570.
* Isopentenyl phosphate => Isopentenyl diphosphate. ATP + Isopentenyl phosphate <=> ADP + Isopentenyl diphosphate (R10093, EC 2.7.4.26). Catalysed by isopentenyl phosphate kinase: ACOJVX_14685.

[Modules complete in this genome]
* C10-C20 isoprenoid biosynthesis, bacteria (M00364)
* C10-C20 isoprenoid biosynthesis, archaea (M00365)
* C5 isoprenoid biosynthesis, non-mevalonate pathway (M00096)
